A KEGG organism pathway
Organism: Staphylococcus condimenti (Prokaryotes > Bacteria > Bacilli > Staphylococcus)
Derived from the reference map by orthology, which does not show that the pathway is active here.

[Reaction sequence 1 (genes listed for only part of it)]
Step 1: Triacylglycerol => 1,2-Diacyl-sn-glycerol. Triacylglycerol + H2O <=> 1,2-Diacyl-sn-glycerol + Fatty acid (R02250, EC 3.1.1.3). Catalysed by triacylglycerol lipase: A4G25_08245, A4G25_07065.
Step 2: 1,2-Diacyl-sn-glycerol => 1-Acylglycerol. 1,2-Diacyl-sn-glycerol + H2O <=> 1-Acylglycerol + Fatty acid (R02687, EC 3.1.1.3). Catalysed by triacylglycerol lipase: A4G25_08245, A4G25_07065.
Step 3: 1-Acylglycerol => Glycerol. Reaction R01351. No gene is listed for this step.

[Further reactions]
1-Acyl-sn-glycerol 3-phosphate => Phosphatidate. Phosphatidate + CoA <=> 1-Acyl-sn-glycerol 3-phosphate + Acyl-CoA (R02241, EC 2.3.1.51). Catalysed by 1-acyl-sn-glycerol-3-phosphate acyltransferase: A4G25_00850.
Glycerol => sn-Glycerol 3-phosphate. ATP + Glycerol <=> ADP + sn-Glycerol 3-phosphate (R00847, EC 2.7.1.30). Catalysed by glycerol kinase: glpK (A4G25_02720).
Acyl phosphate + sn-Glycerol 3-phosphate => 1-Acyl-sn-glycerol 3-phosphate. Acyl phosphate + sn-Glycerol 3-phosphate <=> 1-Acyl-sn-glycerol 3-phosphate + Orthophosphate (R12241, EC 2.3.1.275). Catalysed by acyl phosphate:glycerol-3-phosphate acyltransferase: A4G25_02500.
1,2-Diacyl-sn-glycerol => Phosphatidate. ATP + 1,2-Diacyl-sn-glycerol <=> ADP + Phosphatidate (R02240, EC 2.7.1.107). Catalysed by diacylglycerol kinase (ATP): A4G25_12705.
1,2-Diacyl-sn-glycerol => 3-D-Glucosyl-1,2-diacylglycerol. UDP-glucose + 1,2-Diacyl-sn-glycerol <=> UDP + 3-D-Glucosyl-1,2-diacylglycerol (R02689, EC 2.4.1.315). Catalysed by processive 1,2-diacylglycerol beta-glucosyltransferase: A4G25_04835.
3-D-Glucosyl-1,2-diacylglycerol => Diglucosyldiacylglycerol. 3-D-Glucosyl-1,2-diacylglycerol + UDP-glucose <=> Diglucosyldiacylglycerol + UDP (R04377, EC 2.4.1.315). Catalysed by processive 1,2-diacylglycerol beta-glucosyltransferase: A4G25_04835.
Diglucosyldiacylglycerol => Glycerophosphoglycoglycerolipid. Phosphatidylglycerol + Diglucosyldiacylglycerol <=> 1,2-Diacyl-sn-glycerol + Glycerophosphoglycoglycerolipid (R05081, EC 2.7.8.20). Catalysed by lipoteichoic acid synthase: A4G25_05845.
alpha-Kojibiosyldiacylglycerol => Glycerophosphoglycoglycerolipid. Phosphatidylglycerol + alpha-Kojibiosyldiacylglycerol <=> 1,2-Diacyl-sn-glycerol + Glycerophosphoglycoglycerolipid (R10849, EC 2.7.8.20). Catalysed by lipoteichoic acid synthase: A4G25_05845.
Glycerone => Glycerone phosphate. Phosphoenolpyruvate + Glycerone <=> Pyruvate + Glycerone phosphate (R01012, EC 2.7.1.121). Catalysed by phosphoenolpyruvate---glycerone phosphotransferase subunit DhaK: A4G25_09640; phosphoenolpyruvate---glycerone phosphotransferase subunit DhaL: A4G25_09645; phosphoenolpyruvate---glycerone phosphotransferase subunit DhaM: A4G25_09650.
D-Glyceraldehyde <=> D-Glycerate. D-Glyceraldehyde + NAD+ + H2O <=> D-Glycerate + NADH + H+ (R01752, EC 1.2.1.3). Catalysed by aldehyde dehydrogenase (NAD+): A4G25_12040, A4G25_09700, A4G25_09705.
D-Glycerate => 2-Phospho-D-glycerate. D-Glycerate + ATP <=> 2-Phospho-D-glycerate + ADP (R08572, EC 2.7.1.165). Catalysed by glycerate 2-kinase: A4G25_05720, A4G25_08800.
Acyl-[acyl-carrier protein] => Acyl phosphate. Acyl-[acyl-carrier protein] + Orthophosphate <=> Acyl phosphate + Acyl-carrier protein (R12240, EC 2.3.1.274). Catalysed by phosphate acyltransferase: A4G25_03125.

[Compounds on the reference map, across all species]
UDP-glucose; Acyl-CoA; sn-Glycerol 3-phosphate; D-Glucose 1-phosphate; Glycerone phosphate; Glycerol; Fatty acid; Acyl-[acyl-carrier protein]; Glycerone; 3-Phospho-D-glycerate; D-Glycerate; Phosphatidate; Triacylglycerol; D-Glyceraldehyde; 2-Phospho-D-glycerate; 1,2-Diacyl-sn-glycerol; 1-Acyl-sn-glycerol 3-phosphate; 3-Hydroxypropanal; 1-Acylglycerol; Acyl phosphate; Propane-1,3-diol; 1,2-Diacyl-3-beta-D-galactosyl-sn-glycerol; 3-D-Glucosyl-1,2-diacylglycerol; 2-Acyl-3-O-(beta-D-galactosyl)-sn-glycerol; 1,2-Diacyl-3-[3-(alpha-D-N-acetylneuraminyl)-beta-D-galactosyl]-sn-glycerol; 3-beta-D-Galactosyl-sn-glycerol; Digalactosyl-diacylglycerol; Acyl1-monogalactosyl-diacylglycerol; Diglucosyldiacylglycerol; Glycerophosphoglycoglycerolipid; Lipoteichoic acid; 1,2-Diacyl-3-alpha-D-glucosyl-sn-glycerol; alpha-Kojibiosyldiacylglycerol; UDP-6-sulfoquinovose; Sulfoquinovosyldiacylglycerol; Glycerophosphoglycoglycerolipid; Lipoteichoic acid; 1,2-Diacyl-3-O-[beta-D-galactosyl-(1->6)-beta-D-galactosyl]-sn-glycerol

The pathway described above: Glycerolipid metabolism - Staphylococcus condimenti
KEGG pathway scv00561
Class: Metabolism > Lipid metabolism

[Related pathways]
Glycolysis / Gluconeogenesis; Fatty acid degradation; Glycerophospholipid metabolism
